Selenocysteinyl-tRNA(Sec) biosynthesis in Marinobacter nanhaiticus D15-8W

Class: Aminoacyl-tRNA biosynthesis. Proteins placed by automatic annotation (unreviewed entries).

Sub-pathway: L-seryl-tRNA(Sec) from L-serine and tRNA(Sec)
Step 1 of 1: serine--tRNA ligase (EC 6.1.1.11). Genes: serS (J057_22480, N6WZN2)
  tRNA(Ser) + L-serine + ATP = L-seryl-tRNA(Ser) + AMP + diphosphate + H(+) [RHEA:12292]
  tRNA(Sec) + L-serine + ATP = L-seryl-tRNA(Sec) + AMP + diphosphate + H(+) [RHEA:42580]
